A KEGG organism pathway
Organism: Kaistella jeonii (Prokaryotes > Bacteria > Bacteroidota > Kaistella)
Derived from the reference map by orthology, which does not show that the pathway is active here.

Reaction sequence 1 (genes listed for only part of it)
(1) Malonyl-[acyl-carrier protein] => Malonyl-[acp] methyl ester. Reaction R09543. No gene is listed for this step.
(2) Malonyl-[acp] methyl ester => 3-Ketoglutaryl-[acp] methyl ester. Malonyl-[acp] methyl ester + Malonyl-[acyl-carrier protein] <=> 3-Ketoglutaryl-[acp] methyl ester + CO2 + Acyl-carrier protein (R10115, EC 2.3.1.179, 2.3.1.41). Catalysed by 3-oxoacyl-[acyl-carrier-protein] synthase I: fabB (NCTC13459_00414); 3-oxoacyl-[acyl-carrier-protein] synthase II: fabF (NCTC13459_02478).
(3) 3-Ketoglutaryl-[acp] methyl ester => 3-Hydroxyglutaryl-[acp] methyl ester. 3-Ketoglutaryl-[acp] methyl ester + NADPH + H+ <=> 3-Hydroxyglutaryl-[acp] methyl ester + NADP+ (R10116, EC 1.1.1.100). Catalysed by 3-oxoacyl-[acyl-carrier protein] reductase: fabG_2 (NCTC13459_00875), fabG_3 (NCTC13459_01816), fabG_4 (NCTC13459_02064).
(4) 3-Hydroxyglutaryl-[acp] methyl ester => Enoylglutaryl-[acp] methyl ester. 3-Hydroxyglutaryl-[acp] methyl ester <=> Enoylglutaryl-[acp] methyl ester + H2O (R10117, EC 4.2.1.59). Catalysed by 3-hydroxyacyl-[acyl-carrier-protein] dehydratase: fabZ (NCTC13459_00415).
(5) Enoylglutaryl-[acp] methyl ester => Glutaryl-[acp] methyl ester. Enoylglutaryl-[acp] methyl ester + NADPH + H+ <=> Glutaryl-[acp] methyl ester + NADP+ (R10118, EC 1.3.1.10). Catalysed by enoyl-[acyl-carrier protein] reductase I: fabI (NCTC13459_01892).
(6) Glutaryl-[acp] methyl ester => 3-Ketopimeloyl-[acp] methyl ester. Glutaryl-[acp] methyl ester + Malonyl-[acyl-carrier protein] <=> 3-Ketopimeloyl-[acp] methyl ester + CO2 + Acyl-carrier protein (R10119, EC 2.3.1.179, 2.3.1.41). Catalysed by 3-oxoacyl-[acyl-carrier-protein] synthase I: fabB; 3-oxoacyl-[acyl-carrier-protein] synthase II: fabF.
(7) 3-Ketopimeloyl-[acp] methyl ester => 3-Hydroxypimeloyl-[acp] methyl ester. 3-Ketopimeloyl-[acp] methyl ester + NADPH + H+ <=> 3-Hydroxypimeloyl-[acp] methyl ester + NADP+ (R10120, EC 1.1.1.100). Catalysed by 3-oxoacyl-[acyl-carrier protein] reductase: fabG_2, fabG_3, fabG_4.
(8) 3-Hydroxypimeloyl-[acp] methyl ester => Enoylpimeloyl-[acp] methyl ester. 3-Hydroxypimeloyl-[acp] methyl ester <=> Enoylpimeloyl-[acp] methyl ester + H2O (R10121, EC 4.2.1.59). Catalysed by 3-hydroxyacyl-[acyl-carrier-protein] dehydratase: fabZ.
(9) Enoylpimeloyl-[acp] methyl ester => Pimeloyl-[acyl-carrier protein] methyl ester. Enoylpimeloyl-[acp] methyl ester + NADPH + H+ <=> Pimeloyl-[acyl-carrier protein] methyl ester + NADP+ (R10122, EC 1.3.1.10). Catalysed by enoyl-[acyl-carrier protein] reductase I: fabI.
(10) Pimeloyl-[acyl-carrier protein] methyl ester => Pimeloyl-[acyl-carrier protein]. Reaction R09725. No gene is listed for this step.

Further reactions
Biotin => Biotinyl-5'-AMP. ATP + Biotin <=> Diphosphate + Biotinyl-5'-AMP (R01074, EC 6.3.4.15). Catalysed by BirA family transcriptional regulator, biotin operon repressor / biotin---[acetyl-CoA-carboxylase] ligase: birA (NCTC13459_01922).
Biotinyl-5'-AMP => Holo-[carboxylase]. Biotinyl-5'-AMP + Apo-[carboxylase] <=> AMP + Holo-[carboxylase] (R05145, EC 6.3.4.15). Catalysed by BirA family transcriptional regulator, biotin operon repressor / biotin---[acetyl-CoA-carboxylase] ligase: birA.

Name of this pathway: Biotin metabolism - Kaistella jeonii
KEGG pathway cjg00780
Class: Metabolism > Metabolism of cofactors and vitamins

Biotin (vitamin H or vitamin B7) is the essential cofactor of biotin-dependent carboxylases, such as pyruvate carboxylase and acetyl-CoA carboxylase. Mammals cannot synthesize biotin, while in bacteria, fungi, and plants it is synthesized from pimelate thioester through different pathways. In E. coli and many organisms, pimelate thioester is derived from malonyl-ACP. The pathway starts with the methylation to malonyl-ACP methyl ester, followed by the fatty acid chain elongation cycle to form pimeloyl-ACP methyl ester, which is then demethylated to form pimeloyl-ACP. Pimeloyl-ACP is converted to biotin through the final four steps in the biotin bicyclic ring assembly, which are conserved among biotin-producing organisms. In B. subtilis, biotin is derived from pimeloyl-ACP formed by oxidative cleavage of long-chain acyl-ACPs. Some bacteria synthesize biotin from pimeloyl-CoA derived from pimelate. Biotin is covalently attached to biotin-dependent carboxylase by biotin protein ligase, also known as holocarboxylase synthase in mammals, to form an active holocarboxylase. After degradation of the biotinylated carboxylase into biocytin, it is further degraded by biotinidase to release free biotin, which is recycled in holocarboxylase synthesis. Biotin is catabolized by beta-oxidation of the valeric acid side chain or oxidation of sulfur in the heterocyclic ring.
